# Amino acid metabolism > biosynthesis > glutamate family > glutamate-derived amino acids > proline > alternative pathway > ornithine aminotransferase

Organism: Salvia bowleyana
Source: MapMan bin assignment (PLAZA 5.0)

Genes assigned to this bin (1):
- SalBow8G2423

Identifier: 4.1.1.1.4.2.2
Parent bin: Amino acid metabolism > biosynthesis > glutamate family > glutamate-derived amino acids > proline > alternative pathway
